Csa16g036550 targets
Camelina sativa, PlantRegMap

Method: promoter motif matches that lie in conserved elements or pass the FunTFBS conservation filter

Targets with a functional binding site (FunTFBS) (14):
Csa02g026580 Csa03g027550 Csa05g092450 Csa09g002670 Csa09g092810 Csa09g092820 Csa11g006120 Csa11g040160 Csa13g043080 Csa14g015110 Csa17g016390 Csa18g039740 Csa19g033890 Csa20g048610
